Nitrotoluene degradation - Saccharothrix syringae
KEGG pathway ssyi00633
Organism: Saccharothrix syringae (Prokaryotes > Bacteria > Actinomycetota > Saccharothrix)
Projected from a reference pathway through KEGG orthologs, so not all of it need apply to this organism.
Class: Metabolism > Xenobiotics biodegradation and metabolism

[Reactions]
- Trinitrotoluene => 4-Hydroxylamino-2,6-dinitrotoluene. Trinitrotoluene + 2 NADPH + 2 H+ <=> 4-Hydroxylamino-2,6-dinitrotoluene + 2 NADP+ + H2O (R08014, EC 1.-.-.-). Catalysed by N-ethylmaleimide reductase: EKG83_36460.
- Trinitrotoluene => 4-Hydroxylamino-2,6-dinitrotoluene. Trinitrotoluene + 2 NADH + 2 H+ <=> 4-Hydroxylamino-2,6-dinitrotoluene + 2 NAD+ + H2O (R08017, EC 1.-.-.-). Catalysed by N-ethylmaleimide reductase: EKG83_36460.
- Trinitrotoluene => 2-Hydroxylamino-4,6-dinitrotoluene. Trinitrotoluene + 2 NADH + 2 H+ <=> 2-Hydroxylamino-4,6-dinitrotoluene + 2 NAD+ + H2O (R08042, EC 1.-.-.-). Catalysed by N-ethylmaleimide reductase: EKG83_36460.

[Compounds on the reference map, across all species]
4-Cresol; (S)-Methylmalonate semialdehyde; 2,4-Dinitrotoluene; 2,4-Diaminotoluene; Trinitrotoluene; 4-Hydroxylamino-2,6-dinitrotoluene; 2-Hydroxylamino-4,6-dinitrotoluene; 4-Amino-2,6-dinitrotoluene; 2-Amino-4,6-dinitrotoluene; 2,4-Diamino-6-nitrotoluene; 2,6-Diamino-4-nitrotoluene; 2-Amino-4-nitrotoluene; 2,4-Diamino-6-hydroxylaminotoluene; 2,4,6-Triaminotoluene; 2,4,6-Trihydroxytoluene; 2,4-Dihydroxylamino-6-nitrotoluene; 4-Amino-2-hydroxylamino-6-nitrotoluene; 4,4',6,6'-Tetranitro-2,2'-azoxytoluene; 2,4',6,6'-Tetranitro-2',4-azoxytoluene; 2,2',6,6'-Tetranitro-4,4'-azoxytoluene; 2-Amino-5-hydroxyl-4-hydroxylamino-6-nitrotoluene; 4-Acetamido-2-amino-6-nitrotoluene; 4-Methyl-5-nitrocatechol; 2-Hydroxy-5-methylquinone; 2,4,5-Trihydroxytoluene; cis,cis-2,4-Dihydroxy-5-methyl-6-oxo-2,4-hexadienoate; 4-Amino-2-nitrotoluene

[Related pathways]
- Valine, leucine and isoleucine degradation; Toluene degradation
